One subsystem of Path2Models BMID000000140652, a genome-scale metabolic model of Dickeya zeae (strain Ech1591): 12 reactions and 15 genes.
The model assigns no subsystems; reactions are grouped by the KEGG pathway of their KEGG reaction, so a group may be only a fragment of its pathway. Arrows are two-way because the pipeline did not curate directions.

1. 5,10-Methylenetetrahydrofolate:glycine hydroxymethyltransferase, EC 2.1.2.1
   (6R)-5,10-methylenetetrahydrofolate + H2O + glycine <-> L-serine + (6S)-5,6,7,8-tetrahydrofolate  (intracellular)
   Genes: glyA [Dd1591_1093] or gcvT [Dd1591_3437] or MetaCyc_GJ85_1135_MONOMER
   KEGG R00945

2. (5-Glutamyl)-peptide:amino-acid 5-glutamyltransferase, EC 2.3.2.2
   H2O + gamma-Glutamyl-beta-cyanoalanine <-> H(+) + 3-cyano-L-alaninate + L-glutamate  (intracellular)
   Genes: DD1591_RS04390 [Dd1591_0875] or ggt [Dd1591_1456]
   KEGG R03970

3. L-asparagine hydro-lyase (3-cyanoalanine-forming), EC 3.5.5.4, 4.2.1.65
   H(+) + 3-cyano-L-alaninate + H2O <-> L-asparagine zwitterion  (intracellular)
   Genes: MetaCyc_GJ85_2343_MONOMER
   KEGG R01267

4. L-Asparagine amidohydrolase, EC 3.5.1.1, 3.5.1.38, 3.5.5.4
   NH4(+) + L-aspartate(1-) <-> L-asparagine zwitterion + H2O  (intracellular)
   Genes: ansA [Dd1591_2211] or DD1591_RS15495 [Dd1591_3114] or asnB [Dd1591_2945] or MetaCyc_GJ85_2265_MONOMER or MetaCyc_GJ85_2343_MONOMER or MetaCyc_GJ85_3182_MONOMER
   KEGG R00485

5. L-aspartate:ammonia ligase (AMP-forming), EC 6.3.1.1, 6.3.5.4
   H(+) + diphosphate(3-) + AMP + L-asparagine zwitterion <-> NH4(+) + ATP + L-aspartate(1-)  (intracellular)
   Genes: ansA [Dd1591_2211] or asnB [Dd1591_2945] or DD1591_RS15495 [Dd1591_3114] or MetaCyc_GJ85_224_MONOMER or MetaCyc_GJ85_3006_MONOMER
   KEGG R00483

6. 3-Cyano-L-alanine aminohydrolase, EC 3.5.5.4
   H(+) + 3-cyano-L-alaninate + 2 H2O <-> NH4(+) + L-aspartate(1-)  (intracellular)
   Genes: MetaCyc_GJ85_2343_MONOMER
   KEGG R00486

7. gamma-Glutamyl-beta-aminopropiononitrile amidohydrolase, EC 2.3.2.2
   H2O + gamma-glutamyl-beta-aminopropiononitrile <-> β-aminopropionitrile + L-glutamate  (intracellular)
   Genes: DD1591_RS04390 [Dd1591_0875] or ggt [Dd1591_1456]
   KEGG R03971

8. RXN-5341.c, EC 3.2.1.21
   H2O + linamarin <-> beta-D-glucose + 2-hydroxy-2-methylpropanenitrile  (intracellular)
   Genes: bglX [Dd1591_2497] or DD1591_RS12635 [Dd1591_2541]
   KEGG R10040

9. RXN-9674.c, EC 3.2.1.21
   beta-D-glucose + (2R)-2-hydroxy-2-methylbutanenitrile <-> lotaustralin + H2O  (intracellular)
   Genes: bglX [Dd1591_2497] or DD1591_RS12635 [Dd1591_2541]
   KEGG R10039

10. RXN-9588.c, EC 3.2.1.-, 3.2.1.21
   H2O + dhurrin <-> beta-D-glucose + (S)-4-hydroxymandelonitrile  (intracellular)
   Genes: bglX [Dd1591_2497] or DD1591_RS12635 [Dd1591_2541]
   KEGG R10035

11. amygdalin beta-glucosidase, EC 3.2.1.117, 3.2.1.21
   H2O + (R)-amygdalin <-> (R)-prunasin + D-glucopyranose  (intracellular)
   Genes: bglX [Dd1591_2497] or DD1591_RS12635 [Dd1591_2541]
   KEGG R02985

12. (R)-Prunasin beta-D-glucohydrolase, EC 3.2.1.118, 3.2.1.21
   H2O + (R)-prunasin <-> mandelonitrile + D-glucopyranose  (intracellular)
   Genes: bglX [Dd1591_2497] or DD1591_RS12635 [Dd1591_2541]
   KEGG R02558

Subsystem: Cyanoamino acid metabolism